A KEGG organism pathway
Organism: Borreliella bissettii (Prokaryotes > Bacteria > Spirochaetota > Borreliella)
Derived from the reference map by orthology, which does not show that the pathway is active here.
Only part of this genome's gene assignments is listed here.

Reaction sequence 1 (genes listed for only part of it)
1. Tetrahydrofolate <=> 5,10-Methylenetetrahydrofolate. 5,10-Methylenetetrahydrofolate + Glycine + H2O <=> Tetrahydrofolate + L-Serine (R00945, EC 2.1.2.1). Catalysed by glycine hydroxymethyltransferase: glyA (BbiDN127_0605).
2. 5,10-Methylenetetrahydrofolate <=> 5,10-Methenyltetrahydrofolate. 5,10-Methylenetetrahydrofolate + NADP+ <=> 5,10-Methenyltetrahydrofolate + NADPH (R01220, EC 1.5.1.5). Catalysed by methylenetetrahydrofolate dehydrogenase (NADP+) / methenyltetrahydrofolate cyclohydrolase: folD (BbiDN127_0026).
3. 5,10-Methenyltetrahydrofolate <=> 10-Formyltetrahydrofolate. 5,10-Methenyltetrahydrofolate + H2O <=> 10-Formyltetrahydrofolate + H+ (R01655, EC 3.5.4.9). Catalysed by methylenetetrahydrofolate dehydrogenase (NADP+) / methenyltetrahydrofolate cyclohydrolase: folD.
4. 10-Formyltetrahydrofolate <=> Tetrahydrofolate. Reaction R00943.

Further reactions
* L-Methionine => S-Adenosyl-L-methionine. Orthophosphate + Diphosphate + S-Adenosyl-L-methionine <=> ATP + L-Methionine + H2O (R00177, EC 2.5.1.6). Catalysed by S-adenosylmethionine synthetase: metK (BbiDN127_0371).
* 5,10-Methylenetetrahydrofolate <=> Tetrahydrofolate. 5,10-Methylenetetrahydrofolate + dUMP + NADPH + H+ <=> Tetrahydrofolate + dTMP + NADP+ (R06613, EC 2.1.1.148). Catalysed by thymidylate synthase (FAD): thyX (BbiDN127_A0070).

The pathway described above: One carbon pool by folate - Borreliella bissettii
KEGG pathway bbs00670
Class: Metabolism > Metabolism of cofactors and vitamins
